Protein lipoylation via endogenous pathway in Flavobacterium sinopsychrotolerans

Class: Protein modification. Proteins placed by automatic annotation (unreviewed entries).

Sub-pathway: protein N(6)-(lipoyl)lysine from octanoyl-[acyl-carrier-protein]
Step 1 of 2: lipoyl(octanoyl) transferase (EC 2.3.1.181). Genes: lipB (SAMN04487942_0369, A0A1H8HZX8)
  octanoyl-[ACP] + L-lysyl-[protein] = N(6)-octanoyl-L-lysyl-[protein] + holo-[ACP] + H(+) [RHEA:17665]
Step 2 of 2: lipoyl synthase (EC 2.8.1.8). Genes: lipA (SAMN04487942_2470, A0A1H8NUT5)
  [[Fe-S] cluster scaffold protein carrying a second [4Fe-4S](2+) cluster] + N(6)-octanoyl-L-lysyl-[protein] + 2 oxidized [2Fe-2S]-[ferredoxin] + 2 S-adenosyl-L-methionine + 4 H(+) = [[Fe-S] cluster scaffold protein] + N(6)-[(R)-dihydrolipoyl]-L-lysyl-[protein] + 4 Fe(3+) + 2 hydrogen sulfide + 2 5'-deoxyadenosine + 2 L-methionine + 2 reduced [2Fe-2S]-[ferredoxin] [RHEA:16585]
